3-deoxy-D-manno-octulosonate biosynthesis in Tepidimonas fonticaldi

Class: Carbohydrate biosynthesis. Proteins placed by automatic annotation (unreviewed entries).

Sub-pathway: 3-deoxy-D-manno-octulosonate from D-ribulose 5-phosphate
Step 2 of 3: 3-deoxy-8-phosphooctulonate synthase (EC 2.5.1.55). Genes: kdsA (A9O67_05895, A0A1A6DUS9)
  D-arabinose 5-phosphate + phosphoenolpyruvate + H2O = 3-deoxy-alpha-D-manno-2-octulosonate-8-phosphate + phosphate [RHEA:14053]
